KLHL9: predicted functional interactions
Reactome functional interaction network. Organism: Homo sapiens.

- KLHL9 has a predicted functional interaction (classifier score) with FBXL7 (0.90), KLHL17 (0.89), KLHL21 (0.96), KLHL22 (0.94), KLHL24 (0.90), KLHL42 (0.91), KLHL7 (0.89), TRIM41 (0.91).